EMBL GEMs Geosporobacter ferrireducens IRF9: Aromatic Compound degradation
Organism: Geosporobacter ferrireducens IRF9
3 reactions and 3 genes.
The model file names no subsystems; reactions are grouped by the subsystem or pathway that their identifiers have in BiGG, VMH, KEGG or MetaCyc, so a group may be only a fragment of its pathway.

1. 4-hydroxybenzoate--coenzyme A ligase (BCOALIG2), EC 6.2.1.27
   4-Hydroxybenzoate + ATP + CoA → AMP + Diphosphate + 4 hydroxybenoyl CoA  (cytosol)

2. 4-hydroxybenzoylCoA reducatse (4HBZR)
   6 H+ + 4 hydroxybenoyl CoA + Ferredoxin (reduced form 4:2) → H2O + Benzoyl-CoA + Ferredoxin (oxidized form 4:2)  (cytosol)
   Genes: WP_069974223.1 and WP_069974225.1 and WP_069980838.1

3. Benzoylsuccinyl-CoA thiolase (BSCT)
   CoA + 4 H+ + O-Succinylbenzoyl-CoA ⇌ Succinyl-CoA + Benzoyl-CoA  (cytosol)

Genes: WP_069974223.1, WP_069974225.1, WP_069980838.1